Organism: Aquibium oceanicum. Proteins placed by automatic annotation (unreviewed entries).

Member: glucosamine-1-phosphate N-acetyltransferase (EC 2.3.1.157); UDP-N-acetylglucosamine diphosphorylase (EC 2.7.7.23). Genes: glmU (BSQ44_12345, A0A1L3SYY8)
  alpha-D-glucosamine 1-phosphate + acetyl-CoA = N-acetyl-alpha-D-glucosamine 1-phosphate + CoA + H(+) [RHEA:13725]
  N-acetyl-alpha-D-glucosamine 1-phosphate + UTP + H(+) = UDP-N-acetyl-alpha-D-glucosamine + diphosphate [RHEA:13509]
Member: UDP-3-O-(3-hydroxymyristoyl)glucosamine N-acyltransferase (EC 2.3.1.191). Genes: lpxD (BSQ44_14740, A0A1L3SSU6)
  a UDP-3-O-[(3R)-3-hydroxyacyl]-alpha-D-glucosamine + a (3R)-hydroxyacyl-[ACP] = a UDP-2-N,3-O-bis[(3R)-3-hydroxyacyl]-alpha-D-glucosamine + holo-[ACP] + H(+) [RHEA:53836]

Pathway: LPS lipid A biosynthesis (bacterial outer membrane biogenesis) in Aquibium oceanicum.
